AMP biosynthesis via de novo pathway in Ustilago trichophora

Class: Purine metabolism. Proteins placed by automatic annotation (unreviewed entries).

Sub-pathway: AMP from IMP
Step 1 of 2: adenylosuccinate synthase (EC 6.3.4.4). Genes: UTRI_04439_B (A0A5C3ECA8), UTRI_04439 (A0A5C3EGC8)
  IMP + L-aspartate + GTP = N(6)-(1,2-dicarboxyethyl)-AMP + GDP + phosphate + 2 H(+) [RHEA:15753]
Step 2 of 2: adenylosuccinate lyase (EC 4.3.2.2). Genes: UTRI_02958 (A0A5C3ESV6)
  (2S)-2-[5-amino-1-(5-phospho-beta-D-ribosyl)imidazole-4-carboxamido]succinate = 5-amino-1-(5-phospho-beta-D-ribosyl)imidazole-4-carboxamide + fumarate [RHEA:23920]
  N(6)-(1,2-dicarboxyethyl)-AMP = fumarate + AMP [RHEA:16853]
